verapamil pharmacodynamics pathway
Ictidomys tridecemlineatus, Rat Genome Database Pathway Ontology annotations

The pathway of verapamil-target interaction and of the biochemical or physiological responses to drug. The drug is an L-type calcium channel blocker used in the treatment of hypertension and other cardiovascular conditions. Genetic variations can cause differences in the response of the organism to the drug.

Identifier: PW:0001687
Parent terms: is a verapamil drug pathway
Evidence codes: ISO sequence orthology

Genes annotated directly: ISO from SMPDB (59):
Abcc8 Abcc9 Adrb1 Agtr1 Atp1a1 Atp1a3 Atp1b1 Atp1b2 Atp1b3 Atp1b4 Atp2a2 Cacna1c Cacna1g Cacna1h Cacna2d2 Cacnb1 Calm1 Chrm2 Dlg1 Fxyd2 Hcn4 Itpr1 Kcna5 Kcnd3 Kcne1
Kcne2 Kcnh2 Kcnip2 Kcnj11 Kcnj2 Kcnj3 Kcnj4 Kcnj5 Kcnj8 Kcnk1 Kcnq1 LOC101966280 LOC101966570 Mylk Plcb1 Pln Prkaca Prkar1a Ryr2 Scn5a Slc8a1 Snta1 Sntb1 Sntb2 Tnnc1
Tnnc2 Tnni1 Tnni2 Tnni3 Tnnt1 Tnnt2 Tnnt3 Tpm1 Tpm2
